Organism: Intestinimonas butyriciproducens. Proteins placed by automatic annotation (unreviewed entries).

Sub-pathway: CO(2) and NH(3) from carbamoyl phosphate
Step 1 of 1: carbamate kinase (EC 2.7.2.2). Genes: IB211_02860c (A0A0S2W7E8), IB211_03344c (A0A0S2W8P6)
  hydrogencarbonate + NH4(+) + ATP = carbamoyl phosphate + ADP + H2O + H(+) [RHEA:10152]

Pathway: carbamoyl phosphate degradation (metabolic intermediate metabolism) in Intestinimonas butyriciproducens.
